Pathway: Fructose and mannose metabolism - Granulicella sp. WH15
KEGG pathway grw00051
Organism: Granulicella sp. WH15 (Prokaryotes > Bacteria > Acidobacteriota > Granulicella)
Projected from a reference pathway through KEGG orthologs, so not all of it need apply to this organism.
Class: Metabolism > Carbohydrate metabolism

GDP-L-Fuc biosynthesis, GDP-Man => GDP-L-Fuc (module M01016, complete in this genome)
1. GDP-mannose => GDP-4-dehydro-6-deoxy-D-mannose. GDP-mannose <=> GDP-4-dehydro-6-deoxy-D-mannose + H2O (R00888, EC 4.2.1.47). Catalysed by GDPmannose 4,6-dehydratase: gmd (FTO74_11925).
2. GDP-4-dehydro-6-deoxy-D-mannose => GDP-L-fucose. GDP-L-fucose + NADP+ <=> GDP-4-dehydro-6-deoxy-D-mannose + NADPH + H+ (R05692, EC 1.1.1.271). Catalysed by GDP-L-fucose synthase: FTO74_11920.

GDP-Man biosynthesis, Fru-6P => GDP-Man (module M01000, partly present)
1. D-Fructose 6-phosphate <=> D-Mannose 6-phosphate. D-Mannose 6-phosphate <=> D-Fructose 6-phosphate (R00772, EC 5.3.1.8). Catalysed by mannose-6-phosphate isomerase: FTO74_12195.
2. D-Mannose 6-phosphate <=> D-Mannose 1-phosphate. Reaction R01818. No gene is listed for this step.
3. D-Mannose 1-phosphate => GDP-mannose. GTP + D-Mannose 1-phosphate <=> Diphosphate + GDP-mannose (R00885, EC 2.7.7.13). Catalysed by mannose-1-phosphate guanylyltransferase: FTO74_17895.

Further reactions
- D-Fructose => D-Fructose 6-phosphate. ATP + D-Fructose <=> ADP + D-Fructose 6-phosphate (R00760, EC 2.7.1.4). Catalysed by fructokinase: FTO74_17405.
- D-Fructose 1,6-bisphosphate => D-Fructose 6-phosphate. D-Fructose 1,6-bisphosphate + H2O <=> D-Fructose 6-phosphate + Orthophosphate (R00762, EC 3.1.3.11). Catalysed by fructose-1,6-bisphosphatase I: FTO74_15360.
- D-Glyceraldehyde 3-phosphate <=> Glycerone phosphate (R01015, EC 5.3.1.1). Catalysed by triosephosphate isomerase (TIM): FTO74_16615.
- L-Rhamnose <=> L-Rhamnulose (R02437, EC 5.3.1.14). Catalysed by L-rhamnose isomerase / sugar isomerase: FTO74_08015.
- L-Rhamnulose => L-Rhamnulose 1-phosphate. ATP + L-Rhamnulose <=> ADP + L-Rhamnulose 1-phosphate (R03014, EC 2.7.1.5). Catalysed by rhamnulokinase: FTO74_08000.
- L-Rhamnonate => 2-Dehydro-3-deoxy-L-rhamnonate. L-Rhamnonate <=> 2-Dehydro-3-deoxy-L-rhamnonate + H2O (R03774, EC 4.2.1.90). Catalysed by L-rhamnonate dehydratase: FTO74_17185.
- 2,4-Diketo-3-deoxy-L-fuconate => (S)-Lactate. 2,4-Diketo-3-deoxy-L-fuconate + H2O <=> (S)-Lactate + Pyruvate (R10691, EC 3.7.1.26). Catalysed by 2,4-didehydro-3-deoxy-L-rhamnonate hydrolase: FTO74_13045.
- D-Sorbitol <=> D-Fructose. D-Sorbitol + NAD+ <=> D-Fructose + NADH + H+ (R00875, EC 1.1.1.14). Catalysed by L-iditol 2-dehydrogenase: FTO74_07825, FTO74_09345, FTO74_12140.
- D-Sorbitol => alpha-D-Glucose. D-Sorbitol + Oxygen <=> alpha-D-Glucose + Hydrogen peroxide (R11620, EC 1.1.3.41). Catalysed by alditol oxidase: FTO74_13100.
- D-Allose 6-phosphate <=> D-Allulose 6-phosphate (R09030, EC 5.3.1.6). Catalysed by ribose 5-phosphate isomerase B: rpiB (FTO74_18220).
- L-Fucono-1,5-lactone => L-Fuconate. L-Fucono-1,5-lactone + H2O <=> L-Fuconate (R10689, EC 3.1.1.120). Catalysed by L-fucono-1,5-lactonase: FTO74_11070.
- L-Fuconate => 2-Dehydro-3-deoxy-L-fuconate. L-Fuconate <=> 2-Dehydro-3-deoxy-L-fuconate + H2O (R03688, EC 4.2.1.68). Catalysed by L-fuconate dehydratase: FTO74_16925.
- 2-Dehydro-3-deoxy-L-fuconate => 2,4-Diketo-3-deoxy-L-fuconate. 2-Dehydro-3-deoxy-L-fuconate + NAD+ <=> 2,4-Diketo-3-deoxy-L-fuconate + NADH + H+ (R10690, EC 1.1.1.434). Catalysed by 2-dehydro-3-deoxy-L-fuconate 4-dehydrogenase: FTO74_13050.
- D-Mannitol 1-phosphate <=> Mannitol. D-Mannitol 1-phosphate + H2O <=> Mannitol + Orthophosphate (R02167, EC 3.1.3.22). Catalysed by mannitol-1-/sugar-/sorbitol-6-phosphatase: FTO74_17880.

Other genes on the map
- FTO74_01855: L-rhamnose mutarotase [K29028; EC 5.1.3.29]

Compounds on the reference map, across all species
D-Fructose 6-phosphate; D-Fructose; GDP-mannose; Glycerone phosphate; D-Glyceraldehyde 3-phosphate; D-Mannose; (S)-Lactate; L-Sorbose; alpha-D-Glucose; D-Mannose 6-phosphate; GDP-L-fucose; D-Fructose 1,6-bisphosphate; Mannitol; (S)-Lactaldehyde; Mannan; L-Rhamnose; D-Glyceraldehyde; D-Mannose 1-phosphate; D-Mannitol 1-phosphate; beta-D-Fructose 2,6-bisphosphate; D-Sorbitol; L-Rhamnulose; GDP-D-mannuronate; L-Fucose; D-Fructose 1-phosphate; Sorbitol 6-phosphate; L-Fuculose 1-phosphate; L-Rhamnulose 1-phosphate; GDP-4-dehydro-6-deoxy-D-mannose; Fructan; D-Allose; L-Fuconate; L-Fuculose; (Alginate)n; L-Rhamnonate; L-Rhamnofuranose; 1,4-beta-D-Mannan; Sorbose 1-phosphate; D-Allose 6-phosphate; GDP-6-deoxy-D-talose; L-Fucose 1-phosphate; L-Rhamnono-1,4-lactone; GDP-6-deoxy-D-mannose; beta-D-Fructose 2-phosphate; 2-Dehydro-3-deoxy-L-fuconate; 2-Dehydro-3-deoxy-L-rhamnonate; (beta-D-Mannuronate)n; Oligouronide with 4-deoxy-alpha-L-erythro-hex-4-enopyranuronosyl group; ADP-mannose; 2-(alpha-D-Mannosyl)-3-phosphoglycerate; 2-O-(alpha-D-Mannosyl)-D-glycerate; L-Fucono-1,5-lactone; D-Allulose 6-phosphate; 2,4-Diketo-3-deoxy-L-fuconate; beta-L-Fucopyranose

Modules complete in this genome
- GDP-L-Fuc biosynthesis, GDP-Man => GDP-L-Fuc (M01016)

Related pathways
- Glycolysis / Gluconeogenesis; Galactose metabolism; Ascorbate and aldarate metabolism; Amino sugar and nucleotide sugar metabolism; Pyruvate metabolism
